MapMan bin: RNA biosynthesis > transcriptional regulation > transcription factor (GeBP)
Species: Calamus simplicifolius
Database: MapMan bin assignment (PLAZA 5.0)
Identifier: 15.5.28
Parent bin: RNA biosynthesis > transcriptional regulation

Genes assigned to this bin (12):
CALSI_Maker00022536, CALSI_Maker00042257, CALSI_Maker00032354, CALSI_Maker00025857, CALSI_Maker00012053, CALSI_Maker00034308, CALSI_Maker00019172, CALSI_Maker00009461, CALSI_Maker00010581, CALSI_Maker00036236, CALSI_Maker00003600, CALSI_Maker00012709
